One subsystem of 463014.3 (emmamglass/ProbioticsAndWomensHealth), a genome-scale metabolic model of Bordetella flabilis: 3 reactions and 1 gene.
The model file names no subsystems; reactions are grouped by the subsystem or pathway that their identifiers have in BiGG, VMH, KEGG or MetaCyc, so a group may be only a fragment of its pathway.

1. (-)-Limonene,NADPH:oxygen oxidoreductase (6-hydroxylating), EC 1.14.13.48
   NADPH + O2 + H+ + Limonene => (-)-trans-Carveol + H2O + NADP  (cytosol)
   Genes: ag:AAC25032

2. Carveol Dehydrogenase, EC 1.1.1.243
   NADP + (-)-trans-Carveol <=> Carvol + NADPH + H+  (cytosol)
   Genes: ag:AAC25032

3. (-)-Limonene,NADPH:oxygen oxidoreductase (7-hydroxylating), EC 1.14.13.49
   NADPH + O2 + H+ + Limonene => Perillyl alcohol + H2O + NADP  (cytosol)
   Genes: ag:AAC25032

Subsystem: Monoterpenoid biosynthesis